A KEGG organism pathway
Organism: Serpentinimonas maccroryi (Prokaryotes > Bacteria > Betaproteobacteria > Serpentinimonas)
Genes are placed on KEGG's reference pathway by orthology. The organism may not use every step.

[Reaction sequence 1]
1. Phosphoenolpyruvate + D-Erythrose 4-phosphate => 2-Dehydro-3-deoxy-D-arabino-heptonate 7-phosphate. Phosphoenolpyruvate + D-Erythrose 4-phosphate + H2O <=> 2-Dehydro-3-deoxy-D-arabino-heptonate 7-phosphate + Orthophosphate (R01826, EC 2.5.1.54). Catalysed by 3-deoxy-7-phosphoheptulonate synthase: aroG (SMCB_0082), aroF (SMCB_2382).
2. 2-Dehydro-3-deoxy-D-arabino-heptonate 7-phosphate => 3-Dehydroquinate. 2-Dehydro-3-deoxy-D-arabino-heptonate 7-phosphate <=> 3-Dehydroquinate + Orthophosphate (R03083, EC 4.2.3.4). Catalysed by 3-dehydroquinate synthase: SMCB_1252, aroB (SMCB_1881).
3. 3-Dehydroquinate <=> 3-Dehydroshikimate. 3-Dehydroquinate <=> 3-Dehydroshikimate + H2O (R03084, EC 4.2.1.10). Catalysed by 3-dehydroquinate dehydratase II: aroQ (SMCB_0860).
4. 3-Dehydroshikimate <=> Shikimate. Shikimate + NADP+ <=> 3-Dehydroshikimate + NADPH + H+ (R02413, EC 1.1.1.25). Catalysed by shikimate dehydrogenase: aroE (SMCB_1021).
5. Shikimate => Shikimate 3-phosphate. ATP + Shikimate <=> ADP + Shikimate 3-phosphate (R02412, EC 2.7.1.71). Catalysed by shikimate kinase: aroK (SMCB_1882).
6. Shikimate 3-phosphate <=> 5-O-(1-Carboxyvinyl)-3-phosphoshikimate. Phosphoenolpyruvate + Shikimate 3-phosphate <=> Orthophosphate + 5-O-(1-Carboxyvinyl)-3-phosphoshikimate (R03460, EC 2.5.1.19). Catalysed by 3-phosphoshikimate 1-carboxyvinyltransferase: SMCB_0734.
7. 5-O-(1-Carboxyvinyl)-3-phosphoshikimate => Chorismate. 5-O-(1-Carboxyvinyl)-3-phosphoshikimate <=> Chorismate + Orthophosphate (R01714, EC 4.2.3.5). Catalysed by chorismate synthase: aroC (SMCB_0859).

[Reaction sequence 2]
1. Chorismate => Anthranilate. Chorismate + Ammonia <=> Anthranilate + Pyruvate + H2O (R00985, EC 4.1.3.27). Catalysed by anthranilate synthase component I: trpE (SMCB_2055); anthranilate synthase component II: SMCB_2053. Alternatively: Chorismate + L-Glutamine <=> Anthranilate + Pyruvate + L-Glutamate (R00986, EC 4.1.3.27). Catalysed by anthranilate synthase component I: trpE; anthranilate synthase component II: SMCB_2053.
2. Anthranilate <=> N-(5-Phospho-D-ribosyl)anthranilate. N-(5-Phospho-D-ribosyl)anthranilate + Diphosphate <=> Anthranilate + 5-Phospho-alpha-D-ribose 1-diphosphate (R01073, EC 2.4.2.18). Catalysed by anthranilate phosphoribosyltransferase: trpD (SMCB_2052).
3. N-(5-Phospho-D-ribosyl)anthranilate <=> 1-(2-Carboxyphenylamino)-1-deoxy-D-ribulose 5-phosphate (R03509, EC 5.3.1.24). Catalysed by phosphoribosylanthranilate isomerase: SMCB_1667.
4. 1-(2-Carboxyphenylamino)-1-deoxy-D-ribulose 5-phosphate <=> Indoleglycerol phosphate. 1-(2-Carboxyphenylamino)-1-deoxy-D-ribulose 5-phosphate <=> Indoleglycerol phosphate + CO2 + H2O (R03508, EC 4.1.1.48). Catalysed by indole-3-glycerol phosphate synthase: trpC (SMCB_2051).
5. Indoleglycerol phosphate <=> L-Tryptophan. L-Serine + Indoleglycerol phosphate <=> L-Tryptophan + D-Glyceraldehyde 3-phosphate + H2O (R02722, EC 4.2.1.20). Catalysed by tryptophan synthase alpha chain: trpA (SMCB_1669); tryptophan synthase beta chain: trpB (SMCB_1668); tryptophan synthase beta chain: SMCB_0409.

[Reaction sequence 3]
1. Chorismate <=> Prephenate (R01715, EC 5.4.99.5). Catalysed by chorismate mutase / prephenate dehydratase: SMCB_0732.
2. Prephenate => Phenylpyruvate. Prephenate <=> Phenylpyruvate + H2O + CO2 (R01373, EC 4.2.1.51). Catalysed by chorismate mutase / prephenate dehydratase: SMCB_0732.
3. Phenylpyruvate <=> L-Phenylalanine. L-Phenylalanine + 2-Oxoglutarate <=> Phenylpyruvate + L-Glutamate (R00694, EC 2.6.1.57, 2.6.1.9). Catalysed by histidinol-phosphate aminotransferase: SMCB_0330, hisC (SMCB_1852); aromatic-amino-acid transaminase: aspC (SMCB_1265).

[Reaction sequence 4]
1. Chorismate <=> Prephenate. Reaction R01715 (SMCB_0732), as in step 1 of reaction sequence 3.
2. Prephenate <=> 3-(4-Hydroxyphenyl)pyruvate. Prephenate + NAD+ <=> 3-(4-Hydroxyphenyl)pyruvate + CO2 + NADH + H+ (R01728, EC 1.3.1.12). Catalysed by prephenate dehydrogenase: SMCB_0733.
3. 3-(4-Hydroxyphenyl)pyruvate <=> L-Tyrosine. L-Tyrosine + 2-Oxoglutarate <=> 3-(4-Hydroxyphenyl)pyruvate + L-Glutamate (R00734, EC 2.6.1.57, 2.6.1.9). Catalysed by histidinol-phosphate aminotransferase: SMCB_0330, hisC; aromatic-amino-acid transaminase: aspC.

[Further reactions]
  Prephenate => L-Arogenate. Oxaloacetate + L-Arogenate <=> L-Aspartate + Prephenate (R01731, EC 2.6.1.57). Catalysed by aromatic-amino-acid transaminase: aspC.
  L-Arogenate => L-Phenylalanine. L-Arogenate <=> L-Phenylalanine + H2O + CO2 (R00691, EC 4.2.1.51). Catalysed by chorismate mutase / prephenate dehydratase: SMCB_0732.
  Indoleglycerol phosphate <=> Indole. Indoleglycerol phosphate <=> Indole + D-Glyceraldehyde 3-phosphate (R02340, EC 4.2.1.20). Catalysed by tryptophan synthase alpha chain: trpA; tryptophan synthase beta chain: trpB; tryptophan synthase beta chain: SMCB_0409.
  Indole => L-Tryptophan. L-Serine + Indole <=> L-Tryptophan + H2O (R00674, EC 4.2.1.20). Catalysed by tryptophan synthase alpha chain: trpA; tryptophan synthase beta chain: trpB; tryptophan synthase beta chain: SMCB_0409.

Name of this pathway: Phenylalanine, tyrosine and tryptophan biosynthesis - Serpentinimonas maccroryi
KEGG pathway cbab00400
Class: Metabolism > Amino acid metabolism

[Modules complete in this genome]
  Shikimate pathway, phosphoenolpyruvate + erythrose-4P => chorismate (M00022)
  Tryptophan biosynthesis, chorismate => tryptophan (M00023)
  Phenylalanine biosynthesis, chorismate => phenylpyruvate => phenylalanine (M00024)
  Tyrosine biosynthesis, chorismate => HPP => tyrosine (M00025)
